Organism: Candidatus Parcubacteria bacterium, genome GCA_025999335.1 (Other_Bacteria); 1 of 6 orthologous groups of one pathway present.

- GdhA, Glutamate dehydrogenase (COG0334; EC 1.4.1.2;EC 1.4.1.4): KatS3mg097_009 (BCX15117.1, 490 aa)
  L-glutamate + NAD(+) + H2O = 2-oxoglutarate + NH4(+) + NADH + H(+); L-glutamate + NADP(+) + H2O = 2-oxoglutarate + NH4(+) + NADPH + H(+)
Not found in this genome: GlnA (COG0174), GltB1 (COG0067), GltB2 (COG0069), GltB3 (COG0070), GltD (COG0493)

Pathway or system: Glutamine biosynthesis.
